# Pyruvate metabolism - Vibrio astriarenae
KEGG pathway vas00620
Organism: Vibrio astriarenae (Prokaryotes > Bacteria > other Gammaproteobacteria > Vibrio)
The steps and any description are KEGG's general ones. This genome's genes are matched to them by orthology.
Class: Metabolism > Carbohydrate metabolism

## Pyruvate oxidation, pyruvate => acetyl-CoA (module M00307, complete in this genome)
Step 1: Pyruvate + Thiamin diphosphate => 2-(alpha-Hydroxyethyl)thiamine diphosphate. Pyruvate + Thiamin diphosphate <=> 2-(alpha-Hydroxyethyl)thiamine diphosphate + CO2 (R00014, EC 1.2.4.1). Catalysed by pyruvate dehydrogenase E1 component: aceE (GT360_12105).
Step 2: 2-(alpha-Hydroxyethyl)thiamine diphosphate + Enzyme N6-(lipoyl)lysine <=> [Dihydrolipoyllysine-residue acetyltransferase] S-acetyldihydrolipoyllysine + Thiamin diphosphate (R03270, EC 1.2.4.1). Catalysed by pyruvate dehydrogenase E1 component: aceE.
Step 3: [Dihydrolipoyllysine-residue acetyltransferase] S-acetyldihydrolipoyllysine <=> Acetyl-CoA + Enzyme N6-(dihydrolipoyl)lysine. Acetyl-CoA + Enzyme N6-(dihydrolipoyl)lysine <=> CoA + [Dihydrolipoyllysine-residue acetyltransferase] S-acetyldihydrolipoyllysine (R02569, EC 2.3.1.12). Catalysed by pyruvate dehydrogenase E2 component (dihydrolipoyllysine-residue acetyltransferase): aceF (GT360_12100).
  Alternative to steps 1-3: Pyruvate => Acetyl-CoA. Pyruvate + CoA + NAD+ <=> Acetyl-CoA + CO2 + NADH + H+ (R00209, EC 1.2.1.104). Catalysed by pyruvate dehydrogenase E1 component: aceE; dihydrolipoyl dehydrogenase: lpdA (GT360_12095); pyruvate dehydrogenase E2 component (dihydrolipoyllysine-residue acetyltransferase): aceF.
Step 4: Enzyme N6-(dihydrolipoyl)lysine <=> Enzyme N6-(lipoyl)lysine. Enzyme N6-(dihydrolipoyl)lysine + NAD+ <=> Enzyme N6-(lipoyl)lysine + NADH + H+ (R07618, EC 1.8.1.4). Catalysed by dihydrolipoyl dehydrogenase: lpdA.

## Phosphate acetyltransferase-acetate kinase pathway, acetyl-CoA => acetate (module M00579, complete in this genome)
Step 1: Acetyl-CoA <=> Acetyl phosphate. Acetyl-CoA + Orthophosphate <=> CoA + Acetyl phosphate (R00230, EC 2.3.1.8). Catalysed by phosphate acetyltransferase: GT360_09505.
Step 2: Acetyl phosphate <=> Acetate. ATP + Acetate <=> ADP + Acetyl phosphate (R00315, EC 2.7.2.1). Catalysed by acetate kinase: GT360_09500, GT360_16815.

## CAM (Crassulacean acid metabolism), dark (module M00168, complete in this genome)
Step 1: Phosphoenolpyruvate + CO2 => Oxaloacetate. Orthophosphate + Oxaloacetate <=> H2O + Phosphoenolpyruvate + CO2 (R00345, EC 4.1.1.31). Catalysed by phosphoenolpyruvate carboxylase: GT360_01305.
Step 2: Oxaloacetate <=> (S)-Malate. (S)-Malate + NAD+ <=> Oxaloacetate + NADH + H+ (R00342, EC 1.1.1.37). Catalysed by malate dehydrogenase: mdh (GT360_02225).

## Further reactions
  (S)-Malate <=> Pyruvate + CO2. (S)-Malate + NADP+ <=> Pyruvate + CO2 + NADPH + H+ (R00216, EC 1.1.1.40). Catalysed by malate dehydrogenase (oxaloacetate-decarboxylating)(NADP+): GT360_14200.
  Pyruvate <=> Phosphoenolpyruvate. ATP + Pyruvate + H2O <=> AMP + Phosphoenolpyruvate + Orthophosphate (R00199, EC 2.7.9.2). Catalysed by pyruvate, water dikinase: ppsA (GT360_15490).
  Phosphoenolpyruvate => Pyruvate. ATP + Pyruvate <=> ADP + Phosphoenolpyruvate (R00200, EC 2.7.1.40). Catalysed by pyruvate kinase: pykF (GT360_12530).
  Acetyl phosphate => Acetate. Acetyl phosphate + H2O <=> Acetate + Orthophosphate (R00317, EC 3.6.1.7). Catalysed by acylphosphatase: GT360_06985.
  Acetyl-CoA + Formate <=> Pyruvate. Acetyl-CoA + Formate <=> CoA + Pyruvate (R00212, EC 2.3.1.54). Catalysed by formate C-acetyltransferase: pflB (GT360_09770).
  Acetate <=> Acetyl adenylate. ATP + Acetate <=> Diphosphate + Acetyl adenylate (R00316, EC 6.2.1.1). Catalysed by acetyl-CoA synthetase: acs (GT360_01350).
  Acetyl adenylate <=> Acetyl-CoA. Acetyl adenylate + CoA <=> AMP + Acetyl-CoA (R00236, EC 6.2.1.1). Catalysed by acetyl-CoA synthetase: acs.
  Acetyl-CoA => Acetoacetyl-CoA. 2 Acetyl-CoA <=> CoA + Acetoacetyl-CoA (R00238, EC 2.3.1.9). Catalysed by acetyl-CoA C-acetyltransferase: GT360_18700, GT360_20015.
  Acetyl-CoA => (R)-2-Hydroxybutane-1,2,4-tricarboxylate. Acetyl-CoA + H2O + 2-Oxoglutarate <=> (R)-2-Hydroxybutane-1,2,4-tricarboxylate + CoA (R00271, EC 2.3.3.14). Catalysed by homocitrate synthase NifV: nifV (GT360_06370).
  Acetyl-CoA => (S)-Malate. (S)-Malate + CoA <=> Acetyl-CoA + H2O + Glyoxylate (R00472, EC 2.3.3.9). Catalysed by malate synthase: GT360_21090.
  (S)-Malate <=> Pyruvate. (S)-Malate + NAD+ <=> Pyruvate + CO2 + NADH + H+ (R00214, EC 1.1.1.38). Catalysed by malate dehydrogenase (oxaloacetate-decarboxylating): maeA (GT360_08765).
  Acetyl-CoA => Malonyl-CoA. ATP + Acetyl-CoA + HCO3- <=> ADP + Orthophosphate + Malonyl-CoA (R00742, EC 6.4.1.2). Catalysed by acetyl-CoA carboxylase, biotin carboxylase subunit: accC (GT360_01250); acetyl-CoA carboxylase carboxyl transferase subunit alpha: accA (GT360_10830); acetyl-CoA carboxylase carboxyl transferase subunit beta: GT360_04555; acetyl-CoA carboxylase biotin carboxyl carrier protein: GT360_01255.
  Acetyl-CoA => alpha-Isopropylmalate. alpha-Isopropylmalate + CoA <=> Acetyl-CoA + 3-Methyl-2-oxobutanoic acid + H2O (R01213, EC 2.3.3.13). Catalysed by 2-isopropylmalate synthase: leuA (GT360_02435).
  (R)-Lactate => Pyruvate. (R)-Lactate + Acceptor <=> Pyruvate + Reduced acceptor (R00297, EC 1.1.99.6). Catalysed by D-lactate dehydrogenase: GT360_20595.
  Oxaloacetate <=> Phosphoenolpyruvate. ATP + Oxaloacetate <=> ADP + Phosphoenolpyruvate + CO2 (R00341, EC 4.1.1.49). Catalysed by phosphoenolpyruvate carboxykinase (ATP): pckA (GT360_13860).
  Phosphoenolpyruvate => Pyruvate. Nucleoside triphosphate + Pyruvate <=> NDP + Phosphoenolpyruvate (R02320, EC 2.7.1.40). Catalysed by pyruvate kinase: pykF.
  Oxaloacetate => Pyruvate. Oxaloacetate + 2 Sodium cation <=> Pyruvate + CO2 + 2 Sodium cation (R12212, EC 7.2.4.2). Catalysed by oxaloacetate decarboxylase (Na+ extruding) subunit alpha: oadA (GT360_12245); oxaloacetate decarboxylase (Na+ extruding) subunit gamma: GT360_12250; carboxybiotin decarboxylase: GT360_12240.
  (S)-Malate <=> Fumarate. (S)-Malate <=> Fumarate + H2O (R01082, EC 4.2.1.2). Catalysed by fumarate hydratase, class I: GT360_05330.
  Fumarate => Succinate. Quinone + Succinate <=> Hydroquinone + Fumarate (R02164, EC 1.3.5.1). Catalysed by succinate dehydrogenase flavoprotein subunit: frdA (GT360_14135); succinate dehydrogenase iron-sulfur subunit: GT360_14140; succinate dehydrogenase subunit C: frdC (GT360_14145); succinate dehydrogenase subunit D: frdD (GT360_14150).
  (S)-Lactate <=> Pyruvate. (S)-Lactate + NAD+ <=> Pyruvate + NADH + H+ (R00703, EC 1.1.1.27). Catalysed by L-lactate dehydrogenase: GT360_18615.
  Acetaldehyde <=> Acetyl-CoA. Acetaldehyde + CoA + NAD+ <=> Acetyl-CoA + NADH + H+ (R00228, EC 1.2.1.10). Catalysed by acetaldehyde dehydrogenase / alcohol dehydrogenase: GT360_09015, adhE (GT360_10035).
  Ethanol <=> Acetaldehyde. Ethanol + NAD+ <=> Acetaldehyde + NADH + H+ (R00754, EC 1.1.1.1). Catalysed by alcohol dehydrogenase: GT360_17990, GT360_18130; S-(hydroxymethyl)glutathione dehydrogenase / alcohol dehydrogenase: GT360_03615; acetaldehyde dehydrogenase / alcohol dehydrogenase: GT360_09015, adhE; alcohol dehydrogenase: yiaY (GT360_11180).
  (R)-S-Lactoylglutathione => (R)-Lactate. (R)-S-Lactoylglutathione + H2O <=> Glutathione + (R)-Lactate (R01736, EC 3.1.2.6). Catalysed by hydroxyacylglutathione hydrolase: GT360_05385, gloB (GT360_10795).
  Methylglyoxal => Pyruvate. Methylglyoxal + NAD+ + H2O <=> Pyruvate + NADH + H+ (R00203, EC 1.2.1.22). Catalysed by lactaldehyde dehydrogenase / glycolaldehyde dehydrogenase: GT360_08565.
  (S)-Lactaldehyde => (S)-Lactate. (S)-Lactaldehyde + NAD+ + H2O <=> (S)-Lactate + NADH + H+ (R01446, EC 1.2.1.22). Catalysed by lactaldehyde dehydrogenase / glycolaldehyde dehydrogenase: GT360_08565.
  (R)-S-Lactoylglutathione <=> Methylglyoxal. (R)-S-Lactoylglutathione <=> Glutathione + Methylglyoxal (R02530, EC 4.4.1.5). Catalysed by lactoylglutathione lyase: gloA (GT360_10290).

## Other genes on the map
  GT360_11265: malate synthase

## Modules complete in this genome
  Phosphate acetyltransferase-acetate kinase pathway, acetyl-CoA => acetate (M00579)
  CAM (Crassulacean acid metabolism), dark (M00168)
  Pyruvate oxidation, pyruvate => acetyl-CoA (M00307)
